Pathway: Ribosome biogenesis in eukaryotes - Pyrococcus kukulkanii
KEGG pathway pyc03008
Organism: Pyrococcus kukulkanii (Prokaryotes > Archaea > Methanobacteriota > Pyrococcus)
Derived from the reference map by orthology, which does not show that the pathway is active here.
Only part of this genome's gene assignments is listed here.
Class: Genetic Information Processing > Translation

Genes:
- TQ32_01675: translation initiation factor 6 [K03264]
- TQ32_10200: hypothetical protein [K06943]
- TQ32_09015: hypothetical protein [K07178; EC 2.7.11.1]
- TQ32_01585: tyrosine protein kinase [K07179; EC 2.7.11.1]
- TQ32_03940: kinase [K18532; EC 2.7.4.3]
